EMBL GEMs Bifidobacterium cuniculi LMG 10738: Transport, Outer Membrane Porin
Organism: Bifidobacterium cuniculi LMG 10738
35 reactions and 1 gene.
The model file names no subsystems; reactions are grouped by the subsystem or pathway that their identifiers have in BiGG, VMH, KEGG or MetaCyc, so a group may be only a fragment of its pathway.

1. Adenine transport via diffusion (extracellular to periplasm)
   Adenine [extracellular space] <-> Adenine [periplasm]

2. D-alanyl-D-alanine (DalaDala) transport via diffusion (extracellular to periplasm)
   D-Alanyl-D-alanine [extracellular space] <-> D-Alanyl-D-alanine [periplasm]

3. L-alanine transport via diffusion (extracellular to periplasm)
   L-Alanine [extracellular space] <-> L-Alanine [periplasm]

4. L-arabinose transport via diffusion (extracellular to periplasm)
   L-Arabinose [extracellular space] <-> L-Arabinose [periplasm]

5. Beta-alanine transport via diffusion (extracellular to periplasm)
   Beta-Alanine [extracellular space] <-> Beta-Alanine [periplasm]

6. Calcium (Ca+2) transport via diffusion (extracellular to periplasm), EC 3.6.3.8
   Calcium [extracellular space] <-> Calcium [periplasm]

7. Cadmium (Cd+2) transport via diffusion (extracellular to periplasm)
   Cadmium [extracellular space] <-> Cadmium [periplasm]

8. L-Cysteinylglycine transport via diffusion (extracellular to periplasm)
   Cys-Gly [extracellular space] <-> Cys-Gly [periplasm]

9. Chloride (Cl-1) transport via diffusion (extracellular to periplasm)
   Chloride [extracellular space] <-> Chloride [periplasm]

10. Cobalt (Co+2) transport via diffusion (extracellular to periplasm)
   Co2+ [extracellular space] <-> Co2+ [periplasm]

11. L-cysteine transport via diffusion (extracellular to periplasm)
   L-Cysteine [extracellular space] <-> L-Cysteine [periplasm]

12. Deoxyribose transport via diffusion extracellular to periplasm
   Deoxyribose [extracellular space] <-> Deoxyribose [periplasm]

13. D-serine transport via diffusion (extracellular to periplasm)
   D-Serine [extracellular space] <-> D-Serine [periplasm]

14. D-fructose transport via diffusion (extracellular to periplasm)
   D-Fructose [extracellular space] <-> D-Fructose [periplasm]

15. D-galactose transport via diffusion (extracellular to periplasm)
   D-Galactose [extracellular space] <-> D-Galactose [periplasm]

16. Glucose transport via diffusion (extracellular to periplasm)
   D-Glucose [extracellular space] <-> D-Glucose [periplasm]

17. Glycine transport via diffusion (extracellular to periplasm)
   Glycine [extracellular space] <-> Glycine [periplasm]

18. H2O transport via diffusion (extracellular to periplasm)
   H2O [extracellular space] <-> H2O [periplasm]
   Genes: none (spontaneous)

19. Potassium transport via diffusion (extracellular to periplasm)
   Potassium [extracellular space] <-> Potassium [periplasm]

20. L-leucine transport via diffusion (extracellular to periplasm)
   L-Leucine [extracellular space] <-> L-Leucine [periplasm]

21. L-lysine transport via diffusion (extracellular to periplasm)
   L-Lysine [extracellular space] <-> L-Lysine [periplasm]

22. Melibiose transport via diffusion (extracellular to periplasm)
   Melibiose [extracellular space] <-> Melibiose [periplasm]

23. Magnesium (Mg+2) transport via diffusion (extracellular to periplasm)
   Magnesium [extracellular space] <-> Magnesium [periplasm]

24. Ammonia transport via diffusion (extracellular to periplasm)
   Ammonium [extracellular space] <-> Ammonium [periplasm]
   Genes: none (spontaneous)

25. Nitrite transport via diffusion (extracellular to periplasm)
   Nitrite [extracellular space] <-> Nitrite [periplasm]

26. Ornithine transport via diffusion (extracellular to periplasm)
   Ornithine [extracellular space] <-> Ornithine [periplasm]

27. L-phenylalanine transport via diffusion (extracellular to periplasm)
   L-Phenylalanine [extracellular space] <-> L-Phenylalanine [periplasm]

28. Putrescine transport via diffusion (extracellular to periplasm)
   Putrescine [extracellular space] <-> Putrescine [periplasm]

29. Raffinose transport transport via diffusion extracellular to periplasm
   Raffinose [extracellular space] <-> Raffinose [periplasm]

30. Sucrose transport transport via diffusion (extracellular to periplasm)
   Sucrose [extracellular space] <-> Sucrose [periplasm]

31. Sucrose transport via permease
   Sucrose [periplasm] -> Sucrose [cytosol]
   Genes: WP_033514737.1

32. L-threonine transport via diffusion (extracellular to periplasm)
   L-Threonine [extracellular space] <-> L-Threonine [periplasm]

33. L-tryptophan transport via diffusion (extracellular to periplasm)
   L-Tryptophan [extracellular space] <-> L-Tryptophan [periplasm]

34. L-tyrosine transport via diffusion (extracellular to periplasm)
   L-Tyrosine [extracellular space] <-> L-Tyrosine [periplasm]

35. Uracil transport via diffusion (extracellular to periplasm)
   Uracil [extracellular space] <-> Uracil [periplasm]